Organism: Oryza glaberrima
Source: PlantRegMap (part 2 of 2)

Genes with the motif in their promoter, continued:
ORGLA08G0039500, EPlOGLG00000041144, EPlOGLG00000011753, EPlOGLG00000021645, EPlOGLG00000034960, EPlOGLG00000019827, EPlOGLG00000016346, ORGLA12G0013400, ORGLA05G0088100, EPlOGLG00000025130, ORGLA02G0271900, EPlOGLG00000013830, EPlOGLG00000012335, EPlOGLG00000034307, ORGLA07G0123800, EPlOGLG00000025192, EPlOGLG00000016131, ORGLA09G0171900, ORGLA11G0215900, ORGLA05G0139900, ORGLA06G0300300, ORGLA12G0131600, EPlOGLG00000039030, EPlOGLG00000016057, EPlOGLG00000013883,
ORGLA01G0163800, EPlOGLG00000014064, ORGLA07G0087900, EPlOGLG00000037413, ORGLA01G0069200, EPlOGLG00000017087, EPlOGLG00000021577, ORGLA02G0180800, EPlOGLG00000015252, ORGLA07G0032300, EPlOGLG00000014642, EPlOGLG00000021663, ORGLA12G0105300, EPlOGLG00000029275, EPlOGLG00000008006, ORGLA05G0078000, ORGLA11G0041400, EPlOGLG00000032957, EPlOGLG00000035977, EPlOGLG00000039382, EPlOGLG00000021524, EPlOGLG00000010406, ORGLA02G0123900, ORGLA08G0014100, EPlOGLG00000021617,
EPlOGLG00000014487, EPlOGLG00000033083, EPlOGLG00000004354, EPlOGLG00000037685, EPlOGLG00000039324, EPlOGLG00000031719, EPlOGLG00000012103, EPlOGLG00000015092, EPlOGLG00000004715, ORGLA11G0059700, EPlOGLG00000036672, EPlOGLG00000035890, EPlOGLG00000002797, EPlOGLG00000017285, EPlOGLG00000004506, ORGLA08G0147700, ORGLA07G0145500, EPlOGLG00000022120, ORGLA05G0040900, ORGLA04G0061600, EPlOGLG00000037523, EPlOGLG00000026027, EPlOGLG00000039403, ORGLA09G0154000, EPlOGLG00000017065,
EPlOGLG00000021405, ORGLA02G0138200, ORGLA09G0097600, EPlOGLG00000024849, EPlOGLG00000010619, ORGLA04G0194200, EPlOGLG00000006607, ORGLA07G0186600, ORGLA03G0186200, EPlOGLG00000007717, EPlOGLG00000027455, EPlOGLG00000038811, EPlOGLG00000007508, ORGLA01G0025800, EPlOGLG00000032763, EPlOGLG00000035936, EPlOGLG00000024105, EPlOGLG00000024677, EPlOGLG00000036831, ORGLA08G0092700, EPlOGLG00000036183, ORGLA02G0278200, EPlOGLG00000029972, EPlOGLG00000010867, EPlOGLG00000029153,
EPlOGLG00000007695, ORGLA02G0134600, EPlOGLG00000021543, ORGLA03G0037600, EPlOGLG00000038707, EPlOGLG00000039010, EPlOGLG00000026002, EPlOGLG00000039000, EPlOGLG00000021580, EPlOGLG00000014652, ORGLA07G0131400, EPlOGLG00000008100, ORGLA04G0199000, EPlOGLG00000020209, ORGLA01G0140900, EPlOGLG00000009591, EPlOGLG00000028194, ORGLA04G0109000, ORGLA11G0167100, ORGLA02G0079000, EPlOGLG00000022277, EPlOGLG00000021644, EPlOGLG00000030618, ORGLA11G0086900, ORGLA09G0025400,
EPlOGLG00000012827, EPlOGLG00000013311, EPlOGLG00000035151, ORGLA08G0007100, EPlOGLG00000017821, EPlOGLG00000013675, ORGLA01G0085400, EPlOGLG00000005379, ORGLA10G0079200, ORGLA01G0337500, EPlOGLG00000001698, EPlOGLG00000029766, EPlOGLG00000017816, ORGLA03G0319600, EPlOGLG00000015504, EPlOGLG00000032302, EPlOGLG00000002924, EPlOGLG00000038132, ORGLA08G0097000, ORGLA02G0316100, EPlOGLG00000006420, EPlOGLG00000005497, ORGLA09G0167500, EPlOGLG00000011809, EPlOGLG00000007882,
EPlOGLG00000030973, ORGLA06G0289700, EPlOGLG00000026359, EPlOGLG00000038421, EPlOGLG00000021553, ORGLA08G0031100, EPlOGLG00000000928, EPlOGLG00000008591, EPlOGLG00000014925, ORGLA12G0104800, ORGLA04G0251500, ORGLA02G0104000, EPlOGLG00000005673, EPlOGLG00000029952, EPlOGLG00000038234, EPlOGLG00000026828, EPlOGLG00000008480, EPlOGLG00000028366, EPlOGLG00000003757, EPlOGLG00000005229, ORGLA11G0019200, EPlOGLG00000031902, EPlOGLG00000021704, EPlOGLG00000006875, ORGLA02G0049200,
ORGLA05G0084800, ORGLA07G0038000, EPlOGLG00000020755, EPlOGLG00000009844, EPlOGLG00000002360, EPlOGLG00000021671, ORGLA07G0000200, ORGLA06G0053200, EPlOGLG00000036914, ORGLA05G0071300, EPlOGLG00000035785, ORGLA12G0079700, EPlOGLG00000021637, EPlOGLG00000026412, EPlOGLG00000009306, ORGLA02G0035500, EPlOGLG00000035935, EPlOGLG00000026137, EPlOGLG00000013864, EPlOGLG00000021606, EPlOGLG00000033181, ORGLA04G0063100, ORGLA09G0039800, EPlOGLG00000002374, EPlOGLG00000006126,
EPlOGLG00000027892, EPlOGLG00000007881, EPlOGLG00000017305, EPlOGLG00000021898, EPlOGLG00000014596, ORGLA12G0205300, EPlOGLG00000011007, EPlOGLG00000015076, EPlOGLG00000032472, ORGLA04G0214900, EPlOGLG00000038385, ORGLA11G0211100, ORGLA05G0089900, EPlOGLG00000002826, ORGLA05G0139500, EPlOGLG00000035141, EPlOGLG00000012682, ORGLA04G0003900, ORGLA09G0096600, EPlOGLG00000035557, ORGLA03G0102600, EPlOGLG00000006367, EPlOGLG00000018768, ORGLA05G0216800, EPlOGLG00000004621,
EPlOGLG00000021526, EPlOGLG00000014909, EPlOGLG00000021648, ORGLA05G0074100, EPlOGLG00000023492, ORGLA02G0064800, EPlOGLG00000003872, EPlOGLG00000038356, EPlOGLG00000005742, EPlOGLG00000017317, ORGLA10G0028800, ORGLA01G0133100, EPlOGLG00000023865, EPlOGLG00000039651, ORGLA02G0119300, ORGLA03G0017400, ORGLA07G0167000, EPlOGLG00000008582, ORGLA03G0321000, ORGLA01G0096700, EPlOGLG00000028077, ORGLA01G0217200, ORGLA07G0232400, EPlOGLG00000029049, EPlOGLG00000035855,
EPlOGLG00000035841, ORGLA10G0021200, EPlOGLG00000007487, ORGLA01G0121600, EPlOGLG00000035969, EPlOGLG00000021540, EPlOGLG00000039012, EPlOGLG00000001006, ORGLA07G0010400, ORGLA09G0015400, EPlOGLG00000037731, EPlOGLG00000019073, EPlOGLG00000010880, EPlOGLG00000005211, ORGLA03G0149200, EPlOGLG00000018133, ORGLA11G0068500, ORGLA07G0090700, EPlOGLG00000031166, ORGLA11G0127200, EPlOGLG00000038537, EPlOGLG00000035601, EPlOGLG00000024255, EPlOGLG00000030155, ORGLA05G0048800,
EPlOGLG00000004488, EPlOGLG00000010811, EPlOGLG00000012627, EPlOGLG00000012767, EPlOGLG00000012224, ORGLA08G0113000, EPlOGLG00000001432, ORGLA06G0101600, EPlOGLG00000021511, ORGLA12G0030900, ORGLA07G0134000, ORGLA04G0210800, ORGLA01G0376800, ORGLA05G0021400, EPlOGLG00000021646, EPlOGLG00000005948, EPlOGLG00000017931, EPlOGLG00000022409, EPlOGLG00000021575, EPlOGLG00000019896, ORGLA12G0097100, ORGLA05G0203200, EPlOGLG00000030783, EPlOGLG00000008068, EPlOGLG00000011322,
ORGLA02G0255100, ORGLA05G0227200, EPlOGLG00000011703, EPlOGLG00000014462, EPlOGLG00000004580, EPlOGLG00000021381, ORGLA05G0080300, EPlOGLG00000039774, EPlOGLG00000015399, EPlOGLG00000030397, ORGLA03G0181000, EPlOGLG00000036866, EPlOGLG00000008895, EPlOGLG00000007471, EPlOGLG00000034019, ORGLA10G0018900, ORGLA02G0208200, ORGLA02G0050300, EPlOGLG00000021629, EPlOGLG00000001763, ORGLA02G0091200, ORGLA11G0095000, ORGLA12G0121600, EPlOGLG00000002897, ORGLA03G0361100,
EPlOGLG00000027475, EPlOGLG00000034747, EPlOGLG00000026474, EPlOGLG00000032385, ORGLA02G0250100, EPlOGLG00000040673, ORGLA01G0262900, EPlOGLG00000021514, EPlOGLG00000038708, EPlOGLG00000039641, EPlOGLG00000010101, EPlOGLG00000040316, ORGLA07G0231000, EPlOGLG00000027672, ORGLA02G0036400, EPlOGLG00000003606, ORGLA04G0277500, EPlOGLG00000038660, ORGLA07G0089200, EPlOGLG00000022031, ORGLA12G0180600, ORGLA06G0113600, ORGLA01G0322400, EPlOGLG00000017514, EPlOGLG00000025821,
EPlOGLG00000021649, EPlOGLG00000017565, EPlOGLG00000023495, ORGLA03G0012400, ORGLA02G0070600, ORGLA12G0011700, EPlOGLG00000005789, EPlOGLG00000010947, ORGLA03G0155900, EPlOGLG00000029727, ORGLA03G0293400, EPlOGLG00000002444, ORGLA01G0067600, ORGLA07G0207900, ORGLA10G0106200, EPlOGLG00000009934, EPlOGLG00000030533, EPlOGLG00000009354, EPlOGLG00000018109, EPlOGLG00000013763, EPlOGLG00000039386, EPlOGLG00000028515, EPlOGLG00000039304, EPlOGLG00000026448, EPlOGLG00000001068,
EPlOGLG00000030886, ORGLA01G0088300, EPlOGLG00000037983, ORGLA01G0120700, ORGLA12G0144400, EPlOGLG00000000751, EPlOGLG00000010563, EPlOGLG00000025488, EPlOGLG00000007766, ORGLA08G0155300, EPlOGLG00000035870, ORGLA11G0115400, EPlOGLG00000030888, EPlOGLG00000039003, EPlOGLG00000022682, ORGLA07G0081500, ORGLA01G0124800, EPlOGLG00000023068, EPlOGLG00000009753, EPlOGLG00000027723, EPlOGLG00000012155, ORGLA06G0276000, EPlOGLG00000015042, EPlOGLG00000013773, EPlOGLG00000038663,
EPlOGLG00000021516, ORGLA07G0163000, EPlOGLG00000020067, EPlOGLG00000005842, EPlOGLG00000038701, ORGLA03G0248500, EPlOGLG00000025877, ORGLA04G0214800, ORGLA10G0037000, ORGLA04G0121900, EPlOGLG00000021607, EPlOGLG00000002630, EPlOGLG00000023665, EPlOGLG00000021623, EPlOGLG00000022069, ORGLA08G0205000, EPlOGLG00000039022, EPlOGLG00000040252, EPlOGLG00000041172, EPlOGLG00000022978, EPlOGLG00000034300, EPlOGLG00000019230, ORGLA07G0029000, EPlOGLG00000039662, EPlOGLG00000022908,
EPlOGLG00000025246, ORGLA07G0148300, EPlOGLG00000017149, EPlOGLG00000033918, ORGLA03G0252900, ORGLA11G0035700, EPlOGLG00000035876, EPlOGLG00000021517, EPlOGLG00000023416, EPlOGLG00000001758, EPlOGLG00000030968, EPlOGLG00000020168, EPlOGLG00000005165, ORGLA01G0125300, EPlOGLG00000019216, ORGLA07G0069200, EPlOGLG00000040799, ORGLA12G0105500, ORGLA06G0139100, EPlOGLG00000038403, EPlOGLG00000009538, EPlOGLG00000040067, EPlOGLG00000021576, EPlOGLG00000021618, ORGLA03G0093500,
ORGLA06G0196000, EPlOGLG00000006852, EPlOGLG00000021545, ORGLA03G0040100, ORGLA05G0079300, EPlOGLG00000006062, ORGLA10G0090000, EPlOGLG00000031954, ORGLA03G0400000, EPlOGLG00000009762, EPlOGLG00000004092, ORGLA11G0041800, ORGLA10G0161500, ORGLA06G0033200, EPlOGLG00000027102, EPlOGLG00000021727, ORGLA10G0038000, ORGLA06G0049300, EPlOGLG00000016235, ORGLA04G0258300, ORGLA03G0039000, ORGLA03G0130000, EPlOGLG00000021632, EPlOGLG00000025069, ORGLA04G0142800,
EPlOGLG00000017455, EPlOGLG00000021533, EPlOGLG00000016562, EPlOGLG00000023621, ORGLA12G0045600, EPlOGLG00000021703, EPlOGLG00000005551, EPlOGLG00000002437, ORGLA02G0069100, EPlOGLG00000006404, EPlOGLG00000011671, EPlOGLG00000014176, ORGLA10G0154700, EPlOGLG00000010994, EPlOGLG00000037544, ORGLA01G0388900, ORGLA03G0279400, EPlOGLG00000019171, ORGLA04G0257700, EPlOGLG00000038845, EPlOGLG00000028351, EPlOGLG00000015256, EPlOGLG00000028203, EPlOGLG00000027136, EPlOGLG00000021609,
EPlOGLG00000026998, ORGLA07G0168400, EPlOGLG00000014224, EPlOGLG00000039859, ORGLA03G0292600, EPlOGLG00000040892, EPlOGLG00000021587, ORGLA08G0191100, ORGLA01G0029100, ORGLA07G0236100, EPlOGLG00000022446, EPlOGLG00000010696, EPlOGLG00000027514, ORGLA12G0136800, ORGLA03G0336200, EPlOGLG00000010859, ORGLA03G0285500, ORGLA12G0072300, EPlOGLG00000039880, EPlOGLG00000009793, ORGLA11G0079200, EPlOGLG00000014048, EPlOGLG00000012797, ORGLA10G0105000, EPlOGLG00000009804,
EPlOGLG00000023429, EPlOGLG00000007877, ORGLA03G0405000, ORGLA07G0038200, EPlOGLG00000010306, EPlOGLG00000025222, EPlOGLG00000012706, EPlOGLG00000040039, EPlOGLG00000030307, EPlOGLG00000003869, ORGLA08G0194800, EPlOGLG00000008094, EPlOGLG00000041014, EPlOGLG00000014151, EPlOGLG00000015244, ORGLA08G0153300, EPlOGLG00000027996, EPlOGLG00000007201, EPlOGLG00000008957, EPlOGLG00000031145, EPlOGLG00000039018, EPlOGLG00000003929, ORGLA11G0152100, EPlOGLG00000037567, EPlOGLG00000038431,
EPlOGLG00000008571, ORGLA04G0274300, ORGLA11G0187500, EPlOGLG00000010387, ORGLA06G0052500, EPlOGLG00000009183, ORGLA12G0058700, EPlOGLG00000033315, EPlOGLG00000006407, EPlOGLG00000011737, EPlOGLG00000009724, ORGLA02G0266700, EPlOGLG00000032048, EPlOGLG00000040590, EPlOGLG00000014581, ORGLA01G0134200, ORGLA06G0114900, ORGLA02G0296100, EPlOGLG00000010386, ORGLA11G0043200, EPlOGLG00000017066, EPlOGLG00000036250, ORGLA08G0065500, ORGLA06G0228800, EPlOGLG00000026455,
EPlOGLG00000020615, EPlOGLG00000030975, ORGLA11G0082200, ORGLA04G0173100, EPlOGLG00000031252, EPlOGLG00000011445, EPlOGLG00000013410, EPlOGLG00000002767, EPlOGLG00000040458, EPlOGLG00000024612, EPlOGLG00000006868, EPlOGLG00000040514, ORGLA01G0102600, EPlOGLG00000022384, EPlOGLG00000039941, EPlOGLG00000008585, ORGLA07G0049900, ORGLA12G0019300, EPlOGLG00000029111, EPlOGLG00000019695, EPlOGLG00000027477, EPlOGLG00000022186, EPlOGLG00000017373, EPlOGLG00000027817, EPlOGLG00000019051,
EPlOGLG00000012139, EPlOGLG00000030821, EPlOGLG00000021602, EPlOGLG00000022792, ORGLA12G0162000, ORGLA06G0149000, ORGLA01G0082400, EPlOGLG00000021620, ORGLA01G0285200, ORGLA07G0225100, EPlOGLG00000029220, EPlOGLG00000023402, EPlOGLG00000001656, EPlOGLG00000010505, EPlOGLG00000030371, EPlOGLG00000040205, EPlOGLG00000016485, EPlOGLG00000035518, EPlOGLG00000001108, EPlOGLG00000037589, ORGLA02G0172100, ORGLA11G0033300, EPlOGLG00000007139, ORGLA12G0199100, EPlOGLG00000027454,
EPlOGLG00000020855, EPlOGLG00000014707, ORGLA03G0289700, EPlOGLG00000010026, EPlOGLG00000036566, EPlOGLG00000030140, ORGLA11G0151100, ORGLA12G0003800, ORGLA01G0100100, EPlOGLG00000019268, ORGLA03G0066400, EPlOGLG00000027700, EPlOGLG00000040413, EPlOGLG00000019238, ORGLA04G0003300, EPlOGLG00000036367, EPlOGLG00000017349, EPlOGLG00000001544, EPlOGLG00000030919, EPlOGLG00000008596, EPlOGLG00000013812, ORGLA03G0240100, EPlOGLG00000013592, EPlOGLG00000028900, ORGLA07G0088600,
EPlOGLG00000011292, ORGLA06G0003100, ORGLA08G0196900, ORGLA04G0028000, EPlOGLG00000022161, EPlOGLG00000019175, ORGLA06G0239600, ORGLA11G0173900, EPlOGLG00000036314, EPlOGLG00000008601, ORGLA12G0203100, ORGLA07G0011600, ORGLA01G0183500, EPlOGLG00000010517, ORGLA07G0192800, ORGLA03G0312300, EPlOGLG00000014046, EPlOGLG00000005255, ORGLA09G0021100, EPlOGLG00000017075, ORGLA01G0029200, ORGLA09G0120000, EPlOGLG00000027917, ORGLA12G0150900, EPlOGLG00000008784,
EPlOGLG00000022151, EPlOGLG00000031966, ORGLA11G0192800, ORGLA07G0200800, EPlOGLG00000024445, EPlOGLG00000027150, EPlOGLG00000021548, EPlOGLG00000025080, ORGLA08G0195300, ORGLA06G0027100, EPlOGLG00000000711, ORGLA08G0100500, ORGLA07G0182400, EPlOGLG00000021622, EPlOGLG00000034516, ORGLA04G0015500, EPlOGLG00000004852, EPlOGLG00000030529, ORGLA12G0088500, ORGLA11G0140900, EPlOGLG00000018419, ORGLA11G0008000, EPlOGLG00000018829, EPlOGLG00000029840, EPlOGLG00000009069,
EPlOGLG00000015179, ORGLA02G0015700, EPlOGLG00000017785, EPlOGLG00000021985

Regulon: ORGLA07G0257600 targets
